Organism: Chitinimonas taiwanensis DSM 18899. Proteins placed by automatic annotation (unreviewed entries).

Member: dTDP-4-dehydrorhamnose 3,5-epimerase (EC 5.1.3.13). Genes: SAMN02745887_00741 (A0A1K2HAD6)
  dTDP-4-dehydro-6-deoxy-alpha-D-glucose = dTDP-4-dehydro-beta-L-rhamnose [RHEA:16969]
Member: dTDP-4-dehydrorhamnose reductase (EC 1.1.1.133). Genes: SAMN02745887_01724 (A0A1K2HFX0)
  dTDP-beta-L-rhamnose + NADP(+) = dTDP-4-dehydro-beta-L-rhamnose + NADPH + H(+) [RHEA:21796]

Pathway: dTDP-L-rhamnose biosynthesis (carbohydrate biosynthesis) in Chitinimonas taiwanensis DSM 18899.
